CTP biosynthesis via de novo pathway in Rousettus aegyptiacus

Class: Pyrimidine metabolism. Proteins placed by automatic annotation (unreviewed entries).

Sub-pathway: CTP from UDP
Step 2 of 2: CTP synthase (glutamine hydrolyzing) (EC 6.3.4.2). Genes: HJG63_003476 (A0A7J8EII3), HJG63_003475 (A0A7J8K6R4)
  UTP + L-glutamine + ATP + H2O = CTP + L-glutamate + ADP + phosphate + 2 H(+) [RHEA:26426]
